Thiamine metabolism in Bacteroides fragilis ERR1204056
Subsystem of AGORA2 Bacteroides fragilis ERR1204056, a genome-scale metabolic model of Bacteroides fragilis ERR1204056, version 2.01. It holds 8 reactions and 9 genes.

1. 4-amino-5-hydroxymethyl-2-methylpyrimidine synthetase
   5-amino-1-(5-phospho-D-ribosyl)imidazole + H2O => 4-Amino-5-hydroxymethyl-2-methylpyrimidine + glycolaldehyde + 0.5 O2 + phosphate  (cytosol)
   Genes: ERR1204056.contigs.RAST.CDS.731

2. hydroxymethylpyrimidine kinase (ATP), EC 2.7.1.49
   4-Amino-5-hydroxymethyl-2-methylpyrimidine + ATP => 4-Amino-2-methyl-5-phosphomethylpyrimidine + ADP + H+  (cytosol)
   Genes: ERR1204056.contigs.RAST.CDS.3485

3. phosphomethylpyrimidine kinase, EC 2.7.4.7
   4-Amino-2-methyl-5-phosphomethylpyrimidine + ATP => 2-Methyl-4-amino-5-hydroxymethylpyrimidine diphosphate + ADP  (cytosol)
   Genes: ERR1204056.contigs.RAST.CDS.3485

4. thiamine-phosphate diphosphorylase, EC 2.5.1.3
   2-Methyl-4-amino-5-hydroxymethylpyrimidine diphosphate + 4-Methyl-5-(2-phosphoethyl)-thiazole + H+ => Diphosphate + Thiamin monophosphate  (cytosol)
   Genes: ERR1204056.contigs.RAST.CDS.729

5. thiamine-phosphate kinase, EC 2.7.4.16
   ATP + Thiamin monophosphate => ADP + Thiamine diphosphate  (cytosol)
   Genes: ERR1204056.contigs.RAST.CDS.3698

6. hydroxyethylthiazole kinase, EC 2.7.1.50
   4-Methyl-5-(2-hydroxyethyl)-thiazole + ATP => 4-Methyl-5-(2-phosphoethyl)-thiazole + ADP + H+  (cytosol)
   Genes: ERR1204056.contigs.RAST.CDS.1907

7. thiazole phosphate synthesis
   ATP + L-cysteine + 1-deoxy-D-xylulose 5-phosphate + L-tyrosine => 4-Hydroxy-benzyl alcohol + 4-Methyl-5-(2-phosphoethyl)-thiazole + L-alanine + AMP + CO2 + H2O + H+ + Diphosphate  (cytosol)
   Genes: unknown genes and ERR1204056.contigs.RAST.CDS.728 and unknown gene and ERR1204056.contigs.RAST.CDS.734 and ERR1204056.contigs.RAST.CDS.730

8. Thiamin Pyrophosphokinase (Ec 2.7.6.2)
   ATP + Thiamin => AMP + H+ + Thiamine diphosphate  (cytosol)
   Genes: ERR1204056.contigs.RAST.CDS.4343

Genes: ERR1204056.contigs.RAST.CDS.731, ERR1204056.contigs.RAST.CDS.1907, ERR1204056.contigs.RAST.CDS.3485, ERR1204056.contigs.RAST.CDS.728, ERR1204056.contigs.RAST.CDS.734, ERR1204056.contigs.RAST.CDS.730, ERR1204056.contigs.RAST.CDS.4343, ERR1204056.contigs.RAST.CDS.3698, ERR1204056.contigs.RAST.CDS.729